EMBL GEMs Lactobacillus farraginis DSM 18382 JCM 14108: Anaplerotic Reactions
Organism: Lactobacillus farraginis DSM 18382 JCM 14108
4 reactions and 5 genes.
The model file names no subsystems; reactions are grouped by the subsystem or pathway that their identifiers have in BiGG, VMH, KEGG or MetaCyc, so a group may be only a fragment of its pathway.

- L-Malate + Nicotinamide adenine dinucleotide → CO2 + Nicotinamide adenine dinucleotide - reduced + Pyruvate in the cytosol. Malic enzyme (NAD) (EC 1.1.1.39), encoded by WP_035179259.1 or WP_035179266.1.
- L-Malate + Nicotinamide adenine dinucleotide phosphate → CO2 + Nicotinamide adenine dinucleotide phosphate - reduced + Pyruvate in the cytosol. Malic enzyme (NADP) (EC 1.1.1.40), encoded by WP_035179266.1.
- H2O + Diphosphate → H+ + 2 Phosphate in the cytosol. Inorganic diphosphatase (EC 3.6.1.1), encoded by WP_035179639.1 or WP_035180019.1 or WP_081759856.1.
- H2O + Inorganic triphosphate → H+ + Phosphate + Diphosphate in the cytosol. Inorganic triphosphatase (EC 3.6.1.25), encoded by WP_035180019.1 or WP_081759856.1.